Flagellar assembly - Mycobacterium gallinarum
KEGG pathway mgau02040
Organism: Mycobacterium gallinarum (Prokaryotes > Bacteria > Actinomycetota > Mycobacterium)
The steps and any description are KEGG's general ones. This genome's genes are matched to them by orthology.
Class: Cellular Processes > Cell motility

[Genes]
- MGALJ_40750: ABC transporter substrate-binding protein [K02424]
- sigA (MGALJ_09170): RNA polymerase sigma factor SigA [K03086]
